A KEGG organism pathway
Organism: Balaenoptera musculus (blue whale) (Eukaryotes > Animals > Mammals > Artiodactyla)
Genes are placed on KEGG's reference pathway by orthology. The organism may not use every step.

[Interactions and regulation (reference wiring, genes placed by orthology)]
- FASLG activates FAS.
- CD80/CD86 activates CD28.
- 118892390 [MHC1] group (118892390 [MHC1], 118903642 [MHC1], 118903643 [MHC1], 118903649 [MHC1], 118903671 [MHC1]) has lost its interaction with KLRD1.

[Genes]
- 118890523: granzyme B-like [K01353; EC 3.4.21.79]
- TNF (118903810): tumor necrosis factor [K03156]
- IL1A (118905624): interleukin 1 alpha [K04383]
- FASLG (118906923): tumor necrosis factor ligand superfamily member 6 [K04389]
- FAS (118882330): tumor necrosis factor receptor superfamily member 6 isoform X1 [K04390]
- IL1B (118906007): interleukin-1 beta [K04519]
- IFNG (118902104): interferon gamma [K04687]
- IL6 (118900814): interleukin-6 [K05405]
- CD80 (118894579): CD80 antigen [K05412]
- CD86 (118893897): T-lymphocyte activation antigen CD86 isoform X1 [K05413]
- IL2 (118895628): interleukin 2 [K05429]
- CD28 (118898231): CD28 antigen [K06470]
- KLRD1 (118901755): killer cell lectin-like receptor subfamily D member 1 [K06516]
- 118892390: H-2 class I histocompatibility antigen, Q10 alpha chain-like isoform X1 [K06751]
- 118903642: BOLA class I histocompatibility antigen, alpha chain BL3-7-like isoform X1 [K06751]
- 118903643: LOW QUALITY PROTEIN: BOLA class I histocompatibility antigen, alpha chain BL3-7-like [K06751]
- 118903649: BOLA class I histocompatibility antigen, alpha chain BL3-7-like [K06751]
- 118903671: BOLA class I histocompatibility antigen, alpha chain BL3-7-like isoform X1 [K06751]
- 118903201: HLA class II histocompatibility antigen, DM alpha chain isoform X1 [K06752]
- 118903704: HLA class II histocompatibility antigen, DO beta chain [K06752]
- 118903744: HLA class II histocompatibility antigen, DM beta chain isoform X1 [K06752]
- 118903824: HLA class II histocompatibility antigen, DR alpha chain [K06752]
- 118903935: DLA class II histocompatibility antigen, DR-1 beta chain-like [K06752]
- 118903936: boLa class II histocompatibility antigen, DQB*0101 beta chain-like [K06752]
- 118903937: HLA class II histocompatibility antigen, DQ alpha 2 chain [K06752]
- 118903938: DLA class II histocompatibility antigen, DR-1 beta chain-like [K06752]
- 118904120: DLA class II histocompatibility antigen, DR-1 beta chain-like [K06752]
- 118904242: LOW QUALITY PROTEIN: HLA class II histocompatibility antigen, DP beta 1 chain-like [K06752]
- 118904507: HLA class II histocompatibility antigen, DO alpha chain [K06752]
- PRF1 (118882749): perforin 1 [K07818]

The pathway described above: Graft-versus-host disease - Balaenoptera musculus (blue whale)
KEGG pathway bmus05332
Class: Human Diseases > Immune disease

Graft-versus-host disease (GVHD) is a lethal complication of allogeneic hematopoietic stem cell transplantation (HSCT) where immunocompetent donor T cells attack the genetically disparate host cells. GVHD pathophysiology can be summerized in a three-step process. Step 1 involves the development of an inflammatory milieu resulting from damage in the host tissues induced by the preparative chemotherapy or radiotherapy regimen. Damaged tissues secrete inflammatory cytokines, including interleukin 1 (IL-1), and tumor necrosis factor (TNF-alpha ). During step 2, antigen-presenting cells (APCs) trigger the activation of donor-derived T cells, which induce further T-cell expansion, induce cytotoxic T lymphocytes (CTL) and natural killer (NK) cells responses and prime additional mononuclear phagocytes to produce TNF-alpha and IL-1. Also, nitric oxide (NO) is produced by activated macrophages, and it may contribute to the tissue damage seen during step 3. During step 3, the effector phase, activated CTL and NK cells mediate cytotoxicity against target host cells through Fas-Fas ligand interactions and perforin-granzyme B.
